# Folate transport and metabolism - Malus sylvestris (European crab apple)
KEGG pathway msyl04981
Organism: Malus sylvestris (European crab apple) (Eukaryotes > Plants > Eudicots > Rose family)
Genes are placed on KEGG's reference pathway by orthology. The organism may not use every step.
Class: Organismal Systems > Digestive system

## Genes
* LOC126588352 (126588352): homocysteine S-methyltransferase 2-like isoform X1 [K00547; EC 2.1.1.10]
* LOC126596560 (126596560): homocysteine S-methyltransferase 3-like [K00547; EC 2.1.1.10]
* HMT-1 (126607260): homocysteine S-methyltransferase 1 [K00547; EC 2.1.1.10]
* LOC126615974 (126615974): homocysteine S-methyltransferase 2-like [K00547; EC 2.1.1.10]
* 126582096: serine hydroxymethyltransferase 3, chloroplastic-like [K00600; EC 2.1.2.1]
* 126586256: serine hydroxymethyltransferase 3, chloroplastic-like [K00600; EC 2.1.2.1]
* 126593307: serine hydroxymethyltransferase 7-like [K00600; EC 2.1.2.1]
* 126603649: serine hydroxymethyltransferase, mitochondrial [K00600; EC 2.1.2.1]
* SHM7 (126604035): serine hydroxymethyltransferase 7 [K00600; EC 2.1.2.1]
* 126604178: serine hydroxymethyltransferase, mitochondrial-like [K00600; EC 2.1.2.1]
* 126610659: serine hydroxymethyltransferase 3, chloroplastic-like isoform X1 [K00600; EC 2.1.2.1]
* SHM4 (126618702): serine hydroxymethyltransferase 4 [K00600; EC 2.1.2.1]
* 126620096: serine hydroxymethyltransferase, mitochondrial-like [K00600; EC 2.1.2.1]
* 126632477: serine hydroxymethyltransferase, mitochondrial-like [K00600; EC 2.1.2.1]
* LOC126585931 (126585931): ABC transporter G family member 25-like isoform X1 [K05681]
* LOC126586187 (126586187): ABC transporter G family member 1-like [K05681]
* LOC126587866 (126587866): ABC transporter G family member 22-like isoform X1 [K05681]
* ABCG23 (126589876): ABC-2 type transporter family protein [K05681]
* LOC126589896 (126589896): ABC transporter G family member 10-like isoform X1 [K05681]
* LOC126590814 (126590814): ABC transporter G family member 9-like [K05681]
* ABCG26 (126590870): ABC-2 type transporter family protein [K05681]
* LOC126591024 (126591024): ABC transporter G family member 15-like [K05681]
* LOC126593216 (126593216): ABC transporter G family member 11 [K05681]
* LOC126594511 (126594511): ABC transporter G family member 20-like [K05681]
* ABCG22 (126594530): ABC-2 type transporter family protein isoform X1 [K05681]
* LOC126594879 (126594879): ABC transporter G family member 21-like [K05681]
* ABCG7 (126595998): ABC-2 type transporter family protein [K05681]
* LOC126597668 (126597668): ABC transporter G family member 6-like [K05681]
* LOC126599191 (126599191): ABC transporter G family member STR-like [K05681]
* LOC126600850 (126600850): ABC transporter G family member 22-like [K05681]
* ABCG5 (126601917): ABC-2 type transporter family protein [K05681]
* LOC126601989 (126601989): ABC transporter G family member 14-like [K05681]
* LOC126603648 (126603648): ABC transporter G family member STR2-like [K05681]
* LOC126605494 (126605494): ABC transporter G family member 1-like [K05681]
* LOC126607493 (126607493): ABC transporter G family member 21-like [K05681]
* LOC126614725 (126614725): ABC transporter G family member 15-like [K05681]
* LOC126614741 (126614741): ABC transporter G family member 10-like isoform X1 [K05681]
* LOC126615741 (126615741): ABC transporter G family member 15-like [K05681]
* LOC126616457 (126616457): ABC transporter G family member 9-like [K05681]
* ABCG8 (126616951): ABC-2 type transporter family protein [K05681]
* LOC126617666 (126617666): ABC transporter G family member 20-like [K05681]
* LOC126618959 (126618959): ABC transporter G family member 11-like [K05681]
* LOC126622103 (126622103): ABC transporter G family member 1-like [K05681]
* LOC126622104 (126622104): ABC transporter G family member 25-like [K05681]
* LOC126626754 (126626754): ABC transporter G family member STR-like [K05681]
* 126629733: ABC transporter G family member 6-like [K05681]
* LOC126631050 (126631050): ABC transporter G family member STR2-like [K05681]
* LOC126632194 (126632194): ABC transporter G family member 14-like isoform X1 [K05681]
